TCA cycle nutrient use and invasiveness of ovarian cancer
Rattus norvegicus pathway, WikiPathways WP2868
This pathway was inferred from Homo sapiens pathway WP2868.gpml (WP2868_r137132) with a 100.0% conversion rate.
Classified as: reproductive system disease; altered citric acid cycle pathway; cancer pathway; ovarian cancer; cancer

Schematic showing the shift in nutrient utilization in TCA cycle with increasing degree of invasiveness. Low-invasive ovarian cancer (OVCA) cells are glucose dependent for their TCA cycle pool. With increasing invasiveness in cancer cells, dominant nutrient which feeds the TCA cycle shifts from glucose to Gln. In high-invasive OVCA cells, Gln dominates the TCA cycle. In low-invasive OVCA cells, glucose activates Jak1, which activates STAT3 by tyrosine phosphorylation, thereby regulating glycolysis in cancer cells. In highinvasive OVCA cells, besides glucose's role in activating STAT3 tyrosine phosphorylation, glutamine activates JAK1 through TCA cycle to further activate STAT3 by tyrosine phosphorylation and thus regulate glycolysis. Further, Gln activates Erk1/2, which subsequently activates STAT3 by serine phosphorylation selectively in high-invasive OVCA cells. The serine phosphorylation of STAT3 enhances oxidative phosphorylation in mitochondria by interaction with mitochondrial complexes I and II, thereby increasing TCA cycle activity in high-invasive OVCA cells. Protein phosphorylation sites were added based on information from PhosphoSitePlus (R), www.phosphosite.org.

Proteins on this pathway have targeted assays available via the CPTAC Assay Portal.

How the pathway is wired (the order is not curated; it follows the arrows of the diagram):
1. Low-invasive ovarian cancer leads to High-invasive ovarian cancer
2. Glucose leads to Egfr
3. Egfr leads to Jak1
4. Jak1 leads to Stat3 {P at Tyr705}
5. D-Glutamine leads to (ERK1, Mapk1)
6. D-Glutamine leads to [TCA cycle] [mitochondria]
7. (ERK1, Mapk1) leads to Stat3 {P at Ser727}
8. Stat3 {P at Ser727} leads to [TCA cycle] [mitochondria]
9. [TCA cycle] [mitochondria] leads to Stat3 {P at Tyr705}
10. Stat3 {P at Tyr705} leads to Glucose
11. Glucose leads to Pyruvate
12. Pyruvate leads to Lactate (promoted by Stat3 {P at Tyr705})

Members (5): Stat3, ERK1, Jak1, Mapk1, Egfr

Compounds: Lactate (HMDB0000190), D-Glutamine (HMDB0003423), Pyruvate (HMDB0000243), Glucose (HMDB0000122)

Linked pathways: TCA cycle
Diagram labels: Legend; Cancer stage; Complex I NADH-ubiquinone; Complex II Succinate-ubiquinone; Mitochondria
Literature for components:
- Stat3 {P at Tyr705}: PMID 24799285
- Stat3 {P at Ser727}: PMID 24799285
References:
- Yang L et al. (2014) Metabolic shifts toward glutamine regulate tumor growth, invasion and bioenergetics in ovarian cancer. Mol Syst Biol. PMID 24799285
- Hornbeck PV et al. (2015) PhosphoSitePlus, 2014: mutations, PTMs and recalibrations. Nucleic Acids Res. PMID 25514926